L-proline degradation into L-glutamate in Pararhodobacter aggregans

Class: Amino-acid degradation. Proteins placed by automatic annotation (unreviewed entries).

Sub-pathway: L-glutamate from L-proline
Step 2 of 2: L-glutamate gamma-semialdehyde dehydrogenase (EC 1.2.1.88); proline dehydrogenase (EC 1.5.5.2). Genes: DDE23_01050 (A0A2T7UWS0)
  L-glutamate 5-semialdehyde + NAD(+) + H2O = L-glutamate + NADH + 2 H(+) [RHEA:30235]
  L-proline + a quinone = (S)-1-pyrroline-5-carboxylate + a quinol + H(+) [RHEA:23784]
